MapMan bin: External stimuli response > symbiont > solute transport
Species: Asparagus officinalis
Database: MapMan bin assignment (PLAZA 5.0)
Identifier: 26.10.4
Parent bin: External stimuli response > symbiont
Child terms with annotated genes: External stimuli response > symbiont > solute transport > lipid transporter (STR) (2)

External stimuli response > symbiont > solute transport > lipid transporter (STR) (2):
evm.TU.AsparagusV1_06.517.V1.1, evm.TU.AsparagusV1_07.2060.V1.1
